Organism: Vibrio ouci. Proteins placed by automatic annotation (unreviewed entries).

Member: molybdopterin synthase (EC 2.8.1.12). Genes: moaE (ELS82_08460, A0A4Y8WGK5)
  2 [molybdopterin-synthase sulfur-carrier protein]-C-terminal-Gly-aminoethanethioate + cyclic pyranopterin phosphate + H2O = molybdopterin + 2 [molybdopterin-synthase sulfur-carrier protein]-C-terminal Gly-Gly + 2 H(+) [RHEA:26333]
Member: molybdopterin molybdotransferase (EC 2.10.1.1). Genes: ELS82_18235 (A0A4Y8WB79), moeA (ELS82_06605, A0A4Y8WJA3)
  adenylyl-molybdopterin + molybdate = Mo-molybdopterin + AMP + H(+) [RHEA:35047]
Member: GTP 3',8-cyclase (EC 4.1.99.22). Genes: moaA (ELS82_08480, A0A4Y8WH31)
  GTP + AH2 + S-adenosyl-L-methionine = (8S)-3',8-cyclo-7,8-dihydroguanosine 5'-triphosphate + 5'-deoxyadenosine + L-methionine + A + H(+) [RHEA:49576]
Member: cyclic pyranopterin monophosphate synthase (EC 4.6.1.17). Genes: moaC (ELS82_08470, A0A4Y8WIA1)
  (8S)-3',8-cyclo-7,8-dihydroguanosine 5'-triphosphate = cyclic pyranopterin phosphate + diphosphate [RHEA:49580]
Other members. Genes: ELS82_08465 (A0A4Y8WGC5), moaB (ELS82_08475, A0A4Y8WGD0)

Pathway: molybdopterin biosynthesis (cofactor biosynthesis) in Vibrio ouci.
